Pathway: RNA polymerase - Camelus bactrianus (Bactrian camel)
KEGG pathway cbai03020
Organism: Camelus bactrianus (Bactrian camel) (Eukaryotes > Animals > Mammals > Artiodactyla)
Derived from the reference map by orthology, which does not show that the pathway is active here.
Class: Genetic Information Processing > Transcription

## Genes
POLR1A (105072112): DNA-directed RNA polymerase I subunit RPA1 [K02999; EC 2.7.7.6]
POLR1H (105084058): DNA-directed RNA polymerase I subunit RPA12 [K03000]
POLR1B (105072142): DNA-directed RNA polymerase I subunit RPA2 [K03002; EC 2.7.7.6]
POLR1F (105078598): DNA-directed RNA polymerase I subunit RPA43 [K03004]
POLR1E (105067360): DNA-directed RNA polymerase I subunit RPA49 [K03005]
POLR2A (105077503): DNA-directed RNA polymerase II subunit RPB1 [K03006; EC 2.7.7.6]
POLR2J (105067256): DNA-directed RNA polymerase II subunit RPB11 [K03008]
POLR2B (105078875): DNA-directed RNA polymerase II subunit RPB2 [K03010; EC 2.7.7.6]
POLR2C (105078684): DNA-directed RNA polymerase II subunit RPB3 [K03011]
POLR2D (105068644): DNA-directed RNA polymerase II subunit RPB4 [K03012]
POLR2E (105078122): DNA-directed RNA polymerases I, II, and III subunit RPABC1 [K03013]
POLR2F (105073130): DNA-directed RNA polymerases I, II, and III subunit RPABC2 [K03014]
POLR2G (105070143): DNA-directed RNA polymerase II subunit RPB7 [K03015]
POLR2H (105072302): DNA-directed RNA polymerases I, II, and III subunit RPABC3 [K03016]
POLR2I (105065070): DNA-directed RNA polymerase II subunit RPB9 [K03017]
POLR3A (105075340): DNA-directed RNA polymerase III subunit RPC1 [K03018; EC 2.7.7.6]
POLR3K (105065757): DNA-directed RNA polymerase III subunit RPC11 [K03019]
105066249: DNA-directed RNA polymerases I and III subunit RPAC2 [K03020]
POLR3B (105081314): DNA-directed RNA polymerase III subunit RPC2 [K03021; EC 2.7.7.6]
POLR3H (105073075): DNA-directed RNA polymerase III subunit RPC8 [K03022]
POLR3C (105079472): DNA-directed RNA polymerase III subunit RPC3 [K03023]
POLR3G (105064592): DNA-directed RNA polymerase III subunit RPC7 [K03024]
POLR3GL (105079484): DNA-directed RNA polymerase III subunit RPC7 [K03024]
POLR3F (105083157): DNA-directed RNA polymerase III subunit RPC6 [K03025]
POLR3D (105068983): DNA-directed RNA polymerase III subunit RPC4 [K03026]
POLR1C (105083809): DNA-directed RNA polymerases I and III subunit RPAC1 [K03027]
POLR3E (105073687): DNA-directed RNA polymerase III subunit RPC5 [K14721]
POLR2M (105080467): DNA-directed RNA polymerase II subunit GRINL1A [K21987]
CRCP (105082753): DNA-directed RNA polymerase III subunit RPC9 [K25304]
POLR1G (105062517): DNA-directed RNA polymerase I subunit RPA34 [K25436]
